Organism: Actinidia chinensis
Source: MapMan bin assignment (PLAZA 5.0)

Genes assigned to this bin (4):
Actinidia00721, Actinidia02483, Actinidia31883, Actinidia38521

MapMan bin: Chromatin organisation > DNA methylation > cytosine methylation reader activities > methylation reader (MBD1-4/12)
Identifier: 12.5.4.1
Parent bin: Chromatin organisation > DNA methylation > cytosine methylation reader activities
